# Pyrimidine metabolism - Cryptosporidium parvum
KEGG pathway cpv00240
Organism: Cryptosporidium parvum (Eukaryotes > Protists > Alveolates > Apicomplexans)
The steps and any description are KEGG's general ones. This genome's genes are matched to them by orthology.
Class: Metabolism > Nucleotide metabolism

Pyrimidine deoxyribonucleotide biosynthesis, UDP => dTTP (module M00938, complete in this genome):
1. UDP => dUDP. dUDP + Thioredoxin disulfide + H2O <=> Thioredoxin + UDP (R02018, EC 1.17.4.1). Catalysed by ribonucleoside-diphosphate reductase subunit M1: cgd6_1950; ribonucleoside-diphosphate reductase subunit M2: cgd6_690, cgd6_700.
2. dUDP <=> dUTP. ATP + dUDP <=> ADP + dUTP (R02331, EC 2.7.4.6). Catalysed by nucleoside-diphosphate kinase: cgd4_1940, cgd5_1470.
3. dUTP => dUMP. dUTP + H2O <=> dUMP + Diphosphate (R02100, EC 3.6.1.23). Catalysed by dUTP diphosphatase: cgd7_5170.
4. dUMP => dTMP. dUMP + 5,10-Methylenetetrahydrofolate <=> Dihydrofolate + dTMP (R02101, EC 2.1.1.45). Catalysed by dihydrofolate reductase / thymidylate synthase: cgd4_4460.
5. dTMP => dTDP. ATP + dTMP <=> ADP + dTDP (R02094, EC 2.7.4.9). Catalysed by dTMP kinase: cgd5_3630.
6. dTDP <=> dTTP. ATP + dTDP <=> ADP + dTTP (R02093, EC 2.7.4.6). Catalysed by nucleoside-diphosphate kinase: cgd4_1940, cgd5_1470.

Pyrimidine ribonucleotide biosynthesis, UMP => UDP/UTP,CDP/CTP (module M00052, complete in this genome):
1. UMP <=> UDP. ATP + UMP <=> ADP + UDP (R00158, EC 2.7.4.14). Catalysed by UMP-CMP kinase: cgd1_3140.
2. UDP <=> UTP. ATP + UDP <=> ADP + UTP (R00156, EC 2.7.4.6). Catalysed by nucleoside-diphosphate kinase: cgd4_1940, cgd5_1470.
3. UTP => CTP. ATP + UTP + Ammonia <=> ADP + Orthophosphate + CTP (R00571, EC 6.3.4.2). Catalysed by CTP synthase: cgd5_1710. Alternatively: ATP + UTP + L-Glutamine + H2O <=> ADP + Orthophosphate + CTP + L-Glutamate (R00573, EC 6.3.4.2). Catalysed by CTP synthase: cgd5_1710.
4. CTP <=> CDP. ATP + CDP <=> ADP + CTP (R00570, EC 2.7.4.6). Catalysed by nucleoside-diphosphate kinase: cgd4_1940, cgd5_1470.

Deoxyribonucleotide biosynthesis, ADP/GDP/CDP/UDP => dATP/dGTP/dCTP/dUTP (module M00053, complete in this genome):
1. ADP => dADP. dADP + Thioredoxin disulfide + H2O <=> Thioredoxin + ADP (R02017, EC 1.17.4.1). Catalysed by ribonucleoside-diphosphate reductase subunit M1: cgd6_1950; ribonucleoside-diphosphate reductase subunit M2: cgd6_690, cgd6_700.
2. dADP => dATP. ATP + dADP <=> ADP + dATP (R01137, EC 2.7.4.6). Catalysed by nucleoside-diphosphate kinase: cgd4_1940, cgd5_1470.
3. New starting compound: GDP => dGDP. dGDP + Thioredoxin disulfide + H2O <=> GDP + Thioredoxin (R02019, EC 1.17.4.1). Catalysed by ribonucleoside-diphosphate reductase subunit M1: cgd6_1950; ribonucleoside-diphosphate reductase subunit M2: cgd6_690, cgd6_700.
4. dGDP => dGTP. ATP + dGDP <=> ADP + dGTP (R01857, EC 2.7.4.6). Catalysed by nucleoside-diphosphate kinase: cgd4_1940, cgd5_1470.
5. New starting compound: CDP => dCDP. dCDP + Thioredoxin disulfide + H2O <=> Thioredoxin + CDP (R02024, EC 1.17.4.1). Catalysed by ribonucleoside-diphosphate reductase subunit M1: cgd6_1950; ribonucleoside-diphosphate reductase subunit M2: cgd6_690, cgd6_700.
6. dCDP <=> dCTP. ATP + dCDP <=> ADP + dCTP (R02326, EC 2.7.4.6). Catalysed by nucleoside-diphosphate kinase: cgd4_1940, cgd5_1470.
7. New starting compound: UDP => dUDP. Reaction R02018 (cgd6_1950, cgd6_690, cgd6_700), as in step 1 of module M00938.
8. dUDP <=> dUTP. Reaction R02331 (cgd4_1940, cgd5_1470), as in step 2 of module M00938.

Further reactions:
* Uracil => UMP. UMP + Diphosphate <=> Uracil + 5-Phospho-alpha-D-ribose 1-diphosphate (R00966, EC 2.4.2.9). Catalysed by uracil phosphoribosyltransferase: cgd1_1900.
* UMP => Uridine. UMP + H2O <=> Uridine + Orthophosphate (R00963, EC 3.1.3.5). Catalysed by 5'-nucleotidase: cgd5_3460.
* Uridine => UMP. ATP + Uridine <=> ADP + UMP (R00964, EC 2.7.1.48). Catalysed by uridine kinase: cgd8_2810.
* Uridine => UMP. UTP + Uridine <=> UDP + UMP (R00967). Catalysed by uridine kinase: cgd8_2810.
* Uridine => UMP. GTP + Uridine <=> GDP + UMP (R00968, EC 2.7.1.48). Catalysed by uridine kinase: cgd8_2810.
* Uridine => UMP. ITP + Uridine <=> IDP + UMP (R00970). Catalysed by uridine kinase: cgd8_2810.
* Uridine => UMP. dGTP + Uridine <=> dGDP + UMP (R01880). Catalysed by uridine kinase: cgd8_2810.
* Uridine => UMP. dTTP + Uridine <=> dTDP + UMP (R02097). Catalysed by uridine kinase: cgd8_2810.
* Uridine => UMP. dCTP + Uridine <=> dCDP + UMP (R02327). Catalysed by uridine kinase: cgd8_2810.
* Uridine => UMP. dUTP + Uridine <=> dUDP + UMP (R02332). Catalysed by uridine kinase: cgd8_2810.
* UDP => UMP. UDP + H2O <=> UMP + Orthophosphate (R00155, EC 3.6.1.6). Catalysed by soluble calcium-activated nucleotidase 1: apyrase (cgd6_1570).
* dUMP => dUDP. ATP + dUMP <=> ADP + dUDP (R02098, EC 2.7.4.9). Catalysed by dTMP kinase: cgd5_3630.
* dUMP => Deoxyuridine. dUMP + H2O <=> Deoxyuridine + Orthophosphate (R02102, EC 3.1.3.5). Catalysed by 5'-nucleotidase: cgd5_3460.
* Deoxyuridine => dUMP. ATP + Deoxyuridine <=> ADP + dUMP (R02099, EC 2.7.1.21). Catalysed by thymidine kinase: cgd5_4440.
* dTMP => Thymidine. dTMP + H2O <=> Thymidine + Orthophosphate (R01569, EC 3.1.3.5). Catalysed by 5'-nucleotidase: cgd5_3460.
* Thymidine => dTMP. ATP + Thymidine <=> ADP + dTMP (R01567, EC 2.7.1.21). Catalysed by thymidine kinase: cgd5_4440.
* Cytidine => CMP. ATP + Cytidine <=> ADP + CMP (R00513, EC 2.7.1.48). Catalysed by uridine kinase: cgd8_2810.
* CMP => Cytidine. CMP + H2O <=> Cytidine + Orthophosphate (R00511, EC 3.1.3.5). Catalysed by 5'-nucleotidase: cgd5_3460.
* Cytidine => CMP. UTP + Cytidine <=> UDP + CMP (R00516). Catalysed by uridine kinase: cgd8_2810.
* CMP <=> CDP. ATP + CMP <=> ADP + CDP (R00512, EC 2.7.4.14). Catalysed by UMP-CMP kinase: cgd1_3140.
* dCMP => dUMP. dCMP + H2O <=> dUMP + Ammonia (R01663, EC 3.5.4.12). Catalysed by dCMP deaminase: cgd2_2780.
* dCMP => Deoxycytidine. dCMP + H2O <=> Deoxycytidine + Orthophosphate (R01664, EC 3.1.3.5). Catalysed by 5'-nucleotidase: cgd5_3460.
* dCMP <=> dCDP. ATP + dCMP <=> ADP + dCDP (R01665, EC 2.7.4.14). Catalysed by UMP-CMP kinase: cgd1_3140.
* 2'-Deoxy-5-hydroxymethylcytidine-5'-diphosphate => 2'-Deoxy-5-hydroxymethylcytidine-5'-triphosphate. 2'-Deoxy-5-hydroxymethylcytidine-5'-diphosphate + ATP <=> 2'-Deoxy-5-hydroxymethylcytidine-5'-triphosphate + ADP (R00139, EC 2.7.4.6). Catalysed by nucleoside-diphosphate kinase: cgd4_1940, cgd5_1470.
* Cytidine => CMP. GTP + Cytidine <=> GDP + CMP (R00517, EC 2.7.1.48). Catalysed by uridine kinase: cgd8_2810.
* Cytidine => CMP. dATP + Cytidine <=> dADP + CMP (R01548). Catalysed by uridine kinase: cgd8_2810.
* Cytidine => CMP. dGTP + Cytidine <=> dGDP + CMP (R02091). Catalysed by uridine kinase: cgd8_2810.
* Cytidine => CMP. dCTP + Cytidine <=> dCDP + CMP (R02371). Catalysed by uridine kinase: cgd8_2810.
* Cytidine => CMP. dUTP + Cytidine <=> dUDP + CMP (R02372). Catalysed by uridine kinase: cgd8_2810.
* P1,P4-Bis(5'-uridyl) tetraphosphate => UTP. P1,P4-Bis(5'-uridyl) tetraphosphate + H2O <=> UTP + UMP (R00969, EC 3.6.1.17). Catalysed by bis(5'-nucleosidyl)-tetraphosphatase: cgd3_1950.

Compounds on the reference map, across all species:
UDP; DNA; RNA; CMP; CTP; L-Glutamine; UTP; Urea; beta-Alanine; UMP; Uracil; CDP; 5-Phospho-alpha-D-ribose 1-diphosphate; Carbamoyl phosphate; Thymine; Thymidine; 3-Oxopropanoate; dCMP; Orotate; Uridine; (S)-Dihydroorotate; dTDP; dTMP; dUMP; Cytosine; Malonate; 5,6-Dihydrouracil; N-Carbamoyl-L-aspartate; dCTP; dTTP; dUTP; Cytidine; Deoxyuridine; 2-Deoxy-D-ribose 1-phosphate; dCDP; Barbiturate; Deoxycytidine; 3-Hydroxypropanoate; Orotidine 5'-phosphate; Pseudouridine 5'-phosphate; (R)-3-Amino-2-methylpropanoate; dUDP; 3'-UMP; Carbamate; Pseudouridine; Methylmalonate; 2',3'-Cyclic CMP; 2',3'-Cyclic UMP; 5-Methylcytosine; 3-Ureidopropionate; 5-Hydroxymethyldeoxycytidylate; 5-Methylbarbiturate; 3'-CMP; P1,P4-Bis(5'-uridyl) tetraphosphate; 2'-Deoxy-5-hydroxymethylcytidine-5'-diphosphate; 2'-Deoxy-5-hydroxymethylcytidine-5'-triphosphate; 3-Oxo-3-ureidopropanoate; (Z)-3-Ureidoacrylate peracid; (Z)-3-Peroxyaminoacrylate; Aminoacrylate; Ureidoacrylate; 3-Oxo-3-ureidoisobutyrate; (R)-5,6-Dihydrothymine; (R)-3-Ureidoisobutyrate

Modules complete in this genome:
* Pyrimidine ribonucleotide biosynthesis, UMP => UDP/UTP,CDP/CTP (M00052)
* Deoxyribonucleotide biosynthesis, ADP/GDP/CDP/UDP => dATP/dGTP/dCTP/dUTP (M00053)
* Pyrimidine deoxyribonucleotide biosynthesis, UDP => dTTP (M00938)

Related pathways:
* Pentose phosphate pathway; Alanine, aspartate and glutamate metabolism
